# Protein homeostasis > ubiquitin-proteasome system > ubiquitin-fold protein conjugation > SUMO conjugation (sumoylation)

Organism: Lolium perenne
Source: MapMan bin assignment (PLAZA 5.0)

Protein homeostasis > ubiquitin-proteasome system > ubiquitin-fold protein conjugation > SUMO conjugation (sumoylation) > ubiquitin-fold protein (SUMO) (8):
V3.Lp_chr1_0G19816, V3.Lp_chr1_0G2004, V3.Lp_chr2_0G6246, V3.Lp_chr2_0G6260, V3.Lp_chr3_0G12928, V3.Lp_chr3_0G20902, V3.Lp_chr3_0G22470, V3.Lp_chr3_0G22472

Protein homeostasis > ubiquitin-proteasome system > ubiquitin-fold protein conjugation > SUMO conjugation (sumoylation) > SUMO activating E1 heterodimer (1):
V3.Lp_chr2_0G11304

Protein homeostasis > ubiquitin-proteasome system > ubiquitin-fold protein conjugation > SUMO conjugation (sumoylation) > SUMO conjugation E2 enzyme (SCE1) (4):
V3.Lp_chr1_0G10290, V3.Lp_chr4_0G27600, V3.Lp_chr2_0G19742, V3.Lp_chr2_0G19748

Protein homeostasis > ubiquitin-proteasome system > ubiquitin-fold protein conjugation > SUMO conjugation (sumoylation) > SUMO E3 ligase activities (5):
V3.Lp_chr1_0G18140, V3.Lp_chr1_0G1966, V3.Lp_chr5_0G9274, V3.Lp_chr3_0G25882, V3.Lp_chr4_0G13202

Protein homeostasis > ubiquitin-proteasome system > ubiquitin-fold protein conjugation > SUMO conjugation (sumoylation) > SUMO chain-forming-ligase E4 enzyme (PIAL) (1):
- V3.Lp_chr7_0.1G1278

Identifier: 19.2.2.2
Parent bin: Protein homeostasis > ubiquitin-proteasome system > ubiquitin-fold protein conjugation
Child terms with annotated genes: Protein homeostasis > ubiquitin-proteasome system > ubiquitin-fold protein conjugation > SUMO conjugation (sumoylation) > ubiquitin-fold protein (SUMO) (8); Protein homeostasis > ubiquitin-proteasome system > ubiquitin-fold protein conjugation > SUMO conjugation (sumoylation) > SUMO activating E1 heterodimer (1); Protein homeostasis > ubiquitin-proteasome system > ubiquitin-fold protein conjugation > SUMO conjugation (sumoylation) > SUMO conjugation E2 enzyme (SCE1) (4); Protein homeostasis > ubiquitin-proteasome system > ubiquitin-fold protein conjugation > SUMO conjugation (sumoylation) > SUMO E3 ligase activities (5); Protein homeostasis > ubiquitin-proteasome system > ubiquitin-fold protein conjugation > SUMO conjugation (sumoylation) > SUMO chain-forming-ligase E4 enzyme (PIAL) (1)
